Organism: Janthinobacterium tructae. Proteins placed by automatic annotation (unreviewed entries).

Other members. Genes: FJQ89_19315 (A0A4Y6RH49)

Pathway: L-arabinan degradation (glycan metabolism) in Janthinobacterium tructae.
